A KEGG organism pathway
Organism: Campylobacter bilis (Prokaryotes > Bacteria > Campylobacterota > Campylobacter)
Derived from the reference map by orthology, which does not show that the pathway is active here.
Only part of this genome's gene assignments is listed here.

## Genes
- ligA (ACEN41_02500): NAD-dependent DNA ligase LigA [K01972; EC 6.5.1.2]
- mutY (ACEN41_07005): A/G-specific adenine glycosylase [K03575; EC 3.2.2.31]
- ung (ACEN41_00190): uracil-DNA glycosylase [K03648; EC 3.2.2.27]
- recJ (ACEN41_07665): single-stranded-DNA-specific exonuclease [K07462; EC 3.1.-.-]
- nth (ACEN41_02540): endonuclease III [K10773; EC 3.2.2.-, 4.2.99.18]

Name of this pathway: Base excision repair - Campylobacter bilis
KEGG pathway cbii03410
Class: Genetic Information Processing > Replication and repair
